Organism: Candidatus Falkowbacteria bacterium, genome GCA_016699775.1 (Other_Bacteria); 4 of 16 orthologous groups of one pathway present.

- RsmA, 16S rRNA A1518 and A1519 N6-dimethyltransferase RsmA/KsgA/DIM1 (COG0030; EC 2.1.1.182): IPN41_03465 (QQS60156.1, 290 aa)
- RmsH, 16S rRNA C1402 N4-methylase RsmH (COG0275; EC 2.1.1.199): IPN41_02050 (QQS60735.1, 316 aa)
- RsuA, 16S rRNA U516 or 23S rRNA U2605 pseudouridylate synthase RsuA (COG1187; EC 5.4.99.19): IPN41_00125 (QQS60385.1, 260 aa)
- YbeY, 16S rRNA maturation RNase YbeY (COG0319): IPN41_04025 (QQS60256.1, 139 aa)
Not found in this genome: RsmB (COG0144), RsmC (COG2813), RsmD (COG0742), RsmE (COG1385), RsmG (COG0357), RsmI (COG0313), RimM (COG0806), IMP4 (COG2136), Nop10 (COG2260), Tsr3 (COG2042), GAR1 (COG3277), RlmE (COG0293)

Pathway or system: 16S rRNA modification.
